Ribosome biogenesis in eukaryotes - Chlamydomonas reinhardtii
KEGG pathway cre03008
Organism: Chlamydomonas reinhardtii (Eukaryotes > Plants > Green algae > Chlorophyceae)
Genes are placed on KEGG's reference pathway by orthology. The organism may not use every step.
Only part of this genome's gene assignments is listed here.
Class: Genetic Information Processing > Translation

Ribosomes are the cellular factories responsible for making proteins. In eukaryotes, ribosome biogenesis involves the production and correct assembly of four rRNAs and about 80 ribosomal proteins. It requires hundreds of factors not present in the mature particle. In the absence of these proteins, ribosome biogenesis is stalled and cell growth is terminated even under optimal growth conditions. The primary pre-rRNA transcript is assembled into the 90S pre-ribosome, which contains both 40S and 60S assembly factors. Within this complex, the pre-rRNA is cleaved. pre-60S ribosomes are subjected to several sequential processing steps in the nucleoplasm involving numerous assembly intermediates before it is exported to the cytoplasm and matured into the 60S ribosomal subunit. The pre-40S ribosome is matured to the small ribosomal subunit in the cytoplasm by cleavage.

[Genes]
- CHLRE_12g549800v5: uncharacterized protein [K03097; EC 2.7.11.1]
- CHLRE_14g619166v5: uncharacterized protein [K03097; EC 2.7.11.1]
- CHLRE_16g665600v5: uncharacterized protein [K03097; EC 2.7.11.1]
- CHLRE_01g026100v5: uncharacterized protein [K03537; EC 3.1.26.5]
- CHLRE_02g088050v5: uncharacterized protein [K03539; EC 3.1.26.5]
- CHLRE_03g159900v5: uncharacterized protein [K07179; EC 2.7.11.1]
- CHLRE_03g191050v5: uncharacterized protein [K07936]
- CHLRE_10g425800v5: uncharacterized protein [K13288; EC 3.1.-.-]
- CHLRE_03g192850v5: uncharacterized protein [K14521; EC 2.3.1.-]
- CHLRE_12g548000v5: uncharacterized protein [K14550]
- CHLRE_10g466250v5: uncharacterized protein [K14554]
- CHLRE_02g077300v5: uncharacterized protein [K14563; EC 2.1.1.-]
- CHLRE_10g441400v5: uncharacterized protein [K14565]
- CHLRE_11g478966v5: uncharacterized protein [K14567]
- CHLRE_01g009950v5: uncharacterized protein [K14568; EC 2.1.1.260]
- CHLRE_02g081550v5: uncharacterized protein [K18532; EC 2.7.4.3]
